Organism: Oryza sativa Japonica Group
Source: MapMan bin assignment (MapMan store resource 541)

Genes assigned to this bin (1):
- LOC4328375 (DExH-box ATP-dependent RNA helicase DExH11)

MapMan bin: RNA processing > RNA homeostasis > Exosome complex > associated co-factor activities > SUPERKILLER (SKI) regulation complex > RNA helicase component SKI2
Identifier: 16.4.2.2.6.1
Parent bin: RNA processing > RNA homeostasis > Exosome complex > associated co-factor activities > SUPERKILLER (SKI) regulation complex
